Regulon: Traes_7DL_DDCC09B24 targets (part 1 of 3)
Species: Triticum aestivum
Database: PlantRegMap

Genes with the motif in their promoter (2960):
EPlTAEG00000000083, EPlTAEG00000000140, EPlTAEG00000000150, EPlTAEG00000000166, EPlTAEG00000000217, EPlTAEG00000000248, EPlTAEG00000000249, EPlTAEG00000000265, EPlTAEG00000000273, EPlTAEG00000000287, EPlTAEG00000000325, EPlTAEG00000000350, EPlTAEG00000000356, EPlTAEG00000000378, EPlTAEG00000000381, EPlTAEG00000000448, EPlTAEG00000000455, EPlTAEG00000000470, EPlTAEG00000000474, EPlTAEG00000000475, EPlTAEG00000000535, EPlTAEG00000000549, EPlTAEG00000000564, EPlTAEG00000000587, EPlTAEG00000000670,
EPlTAEG00000000697, EPlTAEG00000000721, EPlTAEG00000000764, EPlTAEG00000000783, EPlTAEG00000000790, EPlTAEG00000000810, EPlTAEG00000000839, EPlTAEG00000000844, EPlTAEG00000000850, EPlTAEG00000000856, EPlTAEG00000000889, EPlTAEG00000000893, EPlTAEG00000000955, EPlTAEG00000000999, EPlTAEG00000001026, EPlTAEG00000001055, EPlTAEG00000001059, EPlTAEG00000001068, EPlTAEG00000001072, EPlTAEG00000001082, EPlTAEG00000001109, EPlTAEG00000001149, EPlTAEG00000001163, EPlTAEG00000001195, EPlTAEG00000001209,
EPlTAEG00000001225, EPlTAEG00000001229, EPlTAEG00000001323, EPlTAEG00000001343, EPlTAEG00000001387, EPlTAEG00000001388, EPlTAEG00000001465, EPlTAEG00000001585, EPlTAEG00000001594, EPlTAEG00000001655, EPlTAEG00000001673, EPlTAEG00000001682, EPlTAEG00000001709, EPlTAEG00000001711, EPlTAEG00000001715, EPlTAEG00000001743, EPlTAEG00000001760, EPlTAEG00000001765, EPlTAEG00000001858, EPlTAEG00000001894, EPlTAEG00000001903, EPlTAEG00000001936, EPlTAEG00000001964, EPlTAEG00000001975, EPlTAEG00000001979,
EPlTAEG00000002000, EPlTAEG00000002004, EPlTAEG00000002031, EPlTAEG00000002090, EPlTAEG00000002095, EPlTAEG00000002182, EPlTAEG00000002193, EPlTAEG00000002236, EPlTAEG00000002243, EPlTAEG00000002247, EPlTAEG00000002250, EPlTAEG00000002271, EPlTAEG00000002302, EPlTAEG00000002303, EPlTAEG00000002336, EPlTAEG00000002358, EPlTAEG00000002424, EPlTAEG00000002451, EPlTAEG00000002482, EPlTAEG00000002496, EPlTAEG00000002529, EPlTAEG00000002567, EPlTAEG00000002589, EPlTAEG00000002620, EPlTAEG00000002626,
EPlTAEG00000002648, EPlTAEG00000002728, EPlTAEG00000002735, EPlTAEG00000002740, EPlTAEG00000002742, EPlTAEG00000002777, EPlTAEG00000002790, EPlTAEG00000002839, EPlTAEG00000002882, EPlTAEG00000002897, EPlTAEG00000002932, EPlTAEG00000002942, EPlTAEG00000002955, EPlTAEG00000002983, EPlTAEG00000002985, EPlTAEG00000003098, EPlTAEG00000003106, EPlTAEG00000003134, EPlTAEG00000003135, EPlTAEG00000003141, EPlTAEG00000003223, EPlTAEG00000003235, EPlTAEG00000003271, EPlTAEG00000003300, EPlTAEG00000003343,
EPlTAEG00000003346, EPlTAEG00000003347, EPlTAEG00000003378, EPlTAEG00000003388, EPlTAEG00000003396, EPlTAEG00000003407, EPlTAEG00000003456, EPlTAEG00000003479, EPlTAEG00000003495, EPlTAEG00000003535, EPlTAEG00000003538, EPlTAEG00000003541, EPlTAEG00000003561, EPlTAEG00000003565, EPlTAEG00000003584, EPlTAEG00000003609, EPlTAEG00000003649, EPlTAEG00000003668, EPlTAEG00000003669, EPlTAEG00000003715, EPlTAEG00000003728, EPlTAEG00000003758, EPlTAEG00000003787, EPlTAEG00000003822, EPlTAEG00000003839,
EPlTAEG00000003899, EPlTAEG00000003933, EPlTAEG00000003986, EPlTAEG00000004006, EPlTAEG00000004020, EPlTAEG00000004096, EPlTAEG00000004097, EPlTAEG00000004187, EPlTAEG00000004191, EPlTAEG00000004203, EPlTAEG00000004261, EPlTAEG00000004287, EPlTAEG00000004299, EPlTAEG00000004346, EPlTAEG00000004413, EPlTAEG00000004420, EPlTAEG00000004422, EPlTAEG00000004442, EPlTAEG00000004448, EPlTAEG00000004454, EPlTAEG00000004460, EPlTAEG00000004472, EPlTAEG00000004501, EPlTAEG00000004580, EPlTAEG00000004607,
EPlTAEG00000004629, EPlTAEG00000004674, EPlTAEG00000004687, EPlTAEG00000004729, EPlTAEG00000004757, EPlTAEG00000004765, EPlTAEG00000004775, EPlTAEG00000004787, EPlTAEG00000004846, EPlTAEG00000004848, EPlTAEG00000004877, EPlTAEG00000004887, EPlTAEG00000004943, EPlTAEG00000004952, EPlTAEG00000004955, EPlTAEG00000004974, EPlTAEG00000005021, EPlTAEG00000005034, EPlTAEG00000005064, EPlTAEG00000005077, EPlTAEG00000005093, EPlTAEG00000005102, EPlTAEG00000005218, EPlTAEG00000005250, EPlTAEG00000005251,
EPlTAEG00000005256, EPlTAEG00000005263, EPlTAEG00000005288, EPlTAEG00000005298, EPlTAEG00000005318, EPlTAEG00000005339, EPlTAEG00000005352, EPlTAEG00000005359, EPlTAEG00000005366, EPlTAEG00000005438, EPlTAEG00000005439, EPlTAEG00000005442, EPlTAEG00000005445, EPlTAEG00000005452, EPlTAEG00000005513, EPlTAEG00000005561, EPlTAEG00000005587, EPlTAEG00000005609, EPlTAEG00000005669, EPlTAEG00000005745, EPlTAEG00000005748, EPlTAEG00000005774, EPlTAEG00000005788, EPlTAEG00000005801, EPlTAEG00000005806,
EPlTAEG00000005809, EPlTAEG00000005825, EPlTAEG00000005829, EPlTAEG00000005853, EPlTAEG00000005866, EPlTAEG00000005936, EPlTAEG00000005948, EPlTAEG00000005951, EPlTAEG00000005954, EPlTAEG00000005955, EPlTAEG00000005964, EPlTAEG00000005970, EPlTAEG00000006063, EPlTAEG00000006088, EPlTAEG00000006098, EPlTAEG00000006135, EPlTAEG00000006137, EPlTAEG00000006153, EPlTAEG00000006203, EPlTAEG00000006279, EPlTAEG00000006361, EPlTAEG00000006363, EPlTAEG00000006369, EPlTAEG00000006382, EPlTAEG00000006424,
EPlTAEG00000006439, EPlTAEG00000006454, EPlTAEG00000006464, EPlTAEG00000006494, EPlTAEG00000006497, EPlTAEG00000006503, EPlTAEG00000006548, EPlTAEG00000006550, EPlTAEG00000006577, EPlTAEG00000006582, EPlTAEG00000006611, EPlTAEG00000006622, EPlTAEG00000006648, EPlTAEG00000006699, EPlTAEG00000006722, EPlTAEG00000006745, EPlTAEG00000006761, EPlTAEG00000006778, EPlTAEG00000006783, EPlTAEG00000006856, EPlTAEG00000006858, EPlTAEG00000006861, EPlTAEG00000006869, EPlTAEG00000006896, EPlTAEG00000006936,
EPlTAEG00000006973, EPlTAEG00000007090, EPlTAEG00000007165, EPlTAEG00000007178, EPlTAEG00000007218, EPlTAEG00000007237, EPlTAEG00000007287, EPlTAEG00000007293, EPlTAEG00000007295, EPlTAEG00000007393, EPlTAEG00000007468, EPlTAEG00000007488, EPlTAEG00000007538, EPlTAEG00000007588, EPlTAEG00000007599, EPlTAEG00000007603, EPlTAEG00000007632, EPlTAEG00000007641, EPlTAEG00000007675, EPlTAEG00000007696, EPlTAEG00000007817, EPlTAEG00000007836, EPlTAEG00000007855, EPlTAEG00000007889, EPlTAEG00000007952,
EPlTAEG00000007959, EPlTAEG00000007961, EPlTAEG00000007962, EPlTAEG00000008043, EPlTAEG00000008106, EPlTAEG00000008163, EPlTAEG00000008179, EPlTAEG00000008241, EPlTAEG00000008250, EPlTAEG00000008305, EPlTAEG00000008340, EPlTAEG00000008437, EPlTAEG00000008458, EPlTAEG00000008504, EPlTAEG00000008507, EPlTAEG00000008515, EPlTAEG00000008518, EPlTAEG00000008548, EPlTAEG00000008567, EPlTAEG00000008575, EPlTAEG00000008581, EPlTAEG00000008594, EPlTAEG00000008608, EPlTAEG00000008618, EPlTAEG00000008623,
EPlTAEG00000008629, EPlTAEG00000008664, EPlTAEG00000008677, EPlTAEG00000008688, EPlTAEG00000008709, EPlTAEG00000008711, EPlTAEG00000008717, EPlTAEG00000008747, EPlTAEG00000008758, EPlTAEG00000008771, EPlTAEG00000008791, EPlTAEG00000008841, EPlTAEG00000008842, EPlTAEG00000008844, EPlTAEG00000008896, EPlTAEG00000008921, EPlTAEG00000008941, EPlTAEG00000008997, EPlTAEG00000009028, EPlTAEG00000009036, EPlTAEG00000009045, EPlTAEG00000009074, EPlTAEG00000009078, EPlTAEG00000009120, EPlTAEG00000009140,
EPlTAEG00000009184, EPlTAEG00000009199, EPlTAEG00000009275, EPlTAEG00000009359, EPlTAEG00000009406, EPlTAEG00000009422, EPlTAEG00000009430, EPlTAEG00000009451, EPlTAEG00000009476, EPlTAEG00000009512, EPlTAEG00000009525, EPlTAEG00000009552, EPlTAEG00000009596, EPlTAEG00000009603, EPlTAEG00000009629, EPlTAEG00000009646, EPlTAEG00000009650, EPlTAEG00000009665, EPlTAEG00000009716, EPlTAEG00000010002, EPlTAEG00000010006, EPlTAEG00000010014, EPlTAEG00000010021, EPlTAEG00000010028, EPlTAEG00000010030,
EPlTAEG00000010034, EPlTAEG00000010042, EPlTAEG00000010043, EPlTAEG00000010044, EPlTAEG00000010052, EPlTAEG00000010067, EPlTAEG00000010083, EPlTAEG00000010084, EPlTAEG00000010093, EPlTAEG00000010099, EPlTAEG00000010122, TRAES3BF002700050CFD_g, TRAES3BF003100030CFD_g, TRAES3BF003300080CFD_g, TRAES3BF003400010CFD_g, TRAES3BF003800020CFD_g, TRAES3BF005300030CFD_g, TRAES3BF006100010CFD_g, TRAES3BF006500010CFD_g, TRAES3BF006700030CFD_g, TRAES3BF007000060CFD_g, TRAES3BF007100020CFD_g, TRAES3BF007300070CFD_TG, TRAES3BF007300080CFD_TG, TRAES3BF007300090CFD_g,
TRAES3BF007300140CFD_TG, TRAES3BF007300160CFD_TG, TRAES3BF007300180CFD_TG, TRAES3BF007300190CFD_TG, TRAES3BF008100050CFD_g, TRAES3BF010400050CFD_g, TRAES3BF010400240CFD_g, TRAES3BF010400270CFD_g, TRAES3BF010400330CFD_g, TRAES3BF010600120CFD_g, TRAES3BF010600150CFD_g, TRAES3BF010600220CFD_g, TRAES3BF012600010CFD_RG, TRAES3BF012600020CFD_RG, TRAES3BF014100030CFD_g, TRAES3BF015600030CFD_g, TRAES3BF015700070CFD_g, TRAES3BF017000020CFD_g, TRAES3BF017100010CFD_g, TRAES3BF018200040CFD_g, TRAES3BF018800010CFD_g, TRAES3BF019000050CFD_g, TRAES3BF019000080CFD_g, TRAES3BF020300050CFD_g, TRAES3BF020300090CFD_g,
TRAES3BF021600120CFD_g, TRAES3BF021600290CFD_g, TRAES3BF022400060CFD_g, TRAES3BF022500030CFD_g, TRAES3BF023500010CFD_g, TRAES3BF023500020CFD_g, TRAES3BF025000020CFD_TG, TRAES3BF025700030CFD_g, TRAES3BF027600010CFD_g, TRAES3BF028100050CFD_g, TRAES3BF028700110CFD_g, TRAES3BF029700050CFD_g, TRAES3BF029700060CFD_g, TRAES3BF030400130CFD_g, TRAES3BF030500030CFD_g, TRAES3BF032000030CFD_g, TRAES3BF032900020CFD_g, TRAES3BF035100010CFD_g, TRAES3BF035300050CFD_g, TRAES3BF035300090CFD_g, TRAES3BF035700010CFD_g, TRAES3BF035700050CFD_g, TRAES3BF035900200CFD_g, TRAES3BF036800090CFD_g, TRAES3BF036800110CFD_g,
TRAES3BF036800180CFD_g, TRAES3BF037000020CFD_g, TRAES3BF037300010CFD_TG, TRAES3BF037500060CFD_g, TRAES3BF038600010CFD_g, TRAES3BF039600010CFD_TG, TRAES3BF039600140CFD_g, TRAES3BF040300050CFD_g, TRAES3BF040500050CFD_g, TRAES3BF041400040CFD_g, TRAES3BF043500050CFD_g, TRAES3BF043700020CFD_NCG, TRAES3BF044000030CFD_g, TRAES3BF044000120CFD_g, TRAES3BF044100090CFD_g, TRAES3BF044200100CFD_g, TRAES3BF044200130CFD_g, TRAES3BF044200170CFD_g, TRAES3BF044200190CFD_g, TRAES3BF044500010CFD_NCG, TRAES3BF044900020CFD_g, TRAES3BF045500020CFD_g, TRAES3BF047500040CFD_g, TRAES3BF047700010CFD_g, TRAES3BF047800010CFD_g,
TRAES3BF048200020CFD_TG, TRAES3BF048200030CFD_TG, TRAES3BF048700020CFD_g, TRAES3BF048900090CFD_g, TRAES3BF049800130CFD_g, TRAES3BF050800010CFD_g, TRAES3BF050800040CFD_g, TRAES3BF050800170CFD_g, TRAES3BF050800190CFD_g, TRAES3BF051200100CFD_g, TRAES3BF051800020CFD_g, TRAES3BF052200050CFD_g, TRAES3BF052700420CFD_g, TRAES3BF053100230CFD_g, TRAES3BF053100270CFD_g, TRAES3BF053300030CFD_g, TRAES3BF053800030CFD_g, TRAES3BF054800040CFD_g, TRAES3BF056800010CFD_g, TRAES3BF057400030CFD_g, TRAES3BF057900030CFD_g, TRAES3BF057900080CFD_g, TRAES3BF058100020CFD_g, TRAES3BF058100190CFD_g, TRAES3BF058200040CFD_g,
TRAES3BF060400100CFD_g, TRAES3BF060400150CFD_g, TRAES3BF060500190CFD_g, TRAES3BF060500310CFD_g, TRAES3BF060800060CFD_g, TRAES3BF061100020CFD_g, TRAES3BF061100040CFD_g, TRAES3BF061700120CFD_g, TRAES3BF061900010CFD_g, TRAES3BF064800010CFD_TG, TRAES3BF065400190CFD_g, TRAES3BF065400280CFD_g, TRAES3BF066000040CFD_g, TRAES3BF066700010CFD_TG, TRAES3BF067800010CFD_RG, TRAES3BF067800020CFD_RG, TRAES3BF068000010CFD_RG, TRAES3BF068000020CFD_RG, TRAES3BF068600060CFD_g, TRAES3BF069100040CFD_g, TRAES3BF069600200CFD_g, TRAES3BF071000040CFD_g, TRAES3BF071100110CFD_g, TRAES3BF071300030CFD_g, TRAES3BF072300190CFD_g,
TRAES3BF072400010CFD_NCG, TRAES3BF072400230CFD_g, TRAES3BF074200050CFD_g, TRAES3BF074300010CFD_g, TRAES3BF075700010CFD_g, TRAES3BF076600020CFD_g, TRAES3BF077200030CFD_g, TRAES3BF077300030CFD_g, TRAES3BF077500060CFD_g, TRAES3BF078000020CFD_g, TRAES3BF079100070CFD_g, TRAES3BF079400010CFD_g, TRAES3BF079900060CFD_g, TRAES3BF080100050CFD_g, TRAES3BF080500040CFD_g, TRAES3BF081300090CFD_g, TRAES3BF082400060CFD_g, TRAES3BF082600110CFD_g, TRAES3BF082800020CFD_g, TRAES3BF082800240CFD_g, TRAES3BF083000130CFD_g, TRAES3BF083200010CFD_g, TRAES3BF083800010CFD_g, TRAES3BF086500020CFD_g, TRAES3BF086500080CFD_g,
TRAES3BF086800010CFD_g, TRAES3BF087200020CFD_g, TRAES3BF088600010CFD_g, TRAES3BF089300020CFD_TG, TRAES3BF089500080CFD_g, TRAES3BF089600040CFD_g, TRAES3BF090100020CFD_g, TRAES3BF091300070CFD_g, TRAES3BF091300130CFD_g, TRAES3BF091400130CFD_g, TRAES3BF091600140CFD_g, TRAES3BF091600200CFD_g, TRAES3BF092000100CFD_g, TRAES3BF092100120CFD_g, TRAES3BF093000010CFD_g, TRAES3BF093600010CFD_g, TRAES3BF093600130CFD_g, TRAES3BF093800020CFD_g, TRAES3BF094200070CFD_g, TRAES3BF094600010CFD_g, TRAES3BF096900090CFD_g, TRAES3BF097700010CFD_g, TRAES3BF098400030CFD_g, TRAES3BF098900010CFD_RG, TRAES3BF098900020CFD_RG,
TRAES3BF099400020CFD_g, TRAES3BF099900040CFD_g, TRAES3BF101100010CFD_g, TRAES3BF101400010CFD_g, TRAES3BF101400080CFD_g, TRAES3BF101600020CFD_g, TRAES3BF102200080CFD_g, TRAES3BF102700060CFD_g, TRAES3BF103100020CFD_g, TRAES3BF104000060CFD_g, TRAES3BF104500010CFD_TG, TRAES3BF104600010CFD_TG, TRAES3BF105700010CFD_g, TRAES3BF105800100CFD_g, TRAES3BF105800110CFD_g, TRAES3BF108200050CFD_g, TRAES3BF109300020CFD_g, TRAES3BF109600010CFD_g, TRAES3BF115300070CFD_g, TRAES3BF115600010CFD_g, TRAES3BF116700010CFD_NCG, TRAES3BF116800020CFD_TG, TRAES3BF118000020CFD_g, TRAES3BF127900020CFD_g, TRAES3BF134000010CFD_g,
TRAES3BF137100020CFD_g, TRAES3BF142600020CFD_g, TRAES3BF142600070CFD_g, TRAES3BF151100010CFD_g, TRAES3BF154700130CFD_g, TRAES3BF155700040CFD_TG, TRAES3BF155700090CFD_g, TRAES3BF156900020CFD_g, TRAES3BF158000020CFD_g, TRAES3BF161700020CFD_g, TRAES3BF164000010CFD_g, TRAES3BF168400180CFD_g, TRAES3BF168400200CFD_g, TRAES3BF168400300CFD_g, TRAES3BF168600030CFD_g, TRAES3BF168600090CFD_g, TRAES3BF168900070CFD_g, TRAES3BF171400010CFD_g, TRAES3BF171700150CFD_g, TRAES3BF177200010CFD_TG, TRAES3BF181300010CFD_g, TRAES3BF184200010CFD_g, TRAES3BF253600010CFD_g, TRAES3BF265000010CFD_g, TRAES3BF266400030CFD_g,
TRAES3BF266400060CFD_g, TRAES3BF267500010CFD_g, TRAES3BF271100050CFD_g, TRAES3BF273300010CFD_g, TRAES3BF274800010CFD_TG, TRAES3BF279000240CFD_g, TRAES3BF279000280CFD_g, Traes_1AL_03C9355AC, Traes_1AL_04A4521BB, Traes_1AL_06E2D1837, Traes_1AL_096D3C715, Traes_1AL_13DBBA098, Traes_1AL_14DCD6020, Traes_1AL_18B62F02A, Traes_1AL_1ECDEB9A6, Traes_1AL_1F3DFA098, Traes_1AL_27293A71B, Traes_1AL_2C64052F0, Traes_1AL_2D4B01C64, Traes_1AL_3254CE5D6, Traes_1AL_3359873E7, Traes_1AL_386664280, Traes_1AL_3B7DD6F4F, Traes_1AL_3C18BA8E0, Traes_1AL_3C825BAE8,
Traes_1AL_3F3F42876, Traes_1AL_40C748618, Traes_1AL_41717830F, Traes_1AL_441B55493, Traes_1AL_446F3325D, Traes_1AL_44FB362A9, Traes_1AL_4737EEBB2, Traes_1AL_49E0DCFBB, Traes_1AL_4C330AAEA, Traes_1AL_5014A59E1, Traes_1AL_50174A304, Traes_1AL_52E56C8D3, Traes_1AL_531221678, Traes_1AL_557C15278, Traes_1AL_5830C381D, Traes_1AL_5ABFDA8AC, Traes_1AL_5B2443934, Traes_1AL_5D0C4237F, Traes_1AL_5E2C30B46, Traes_1AL_5F5A87122, Traes_1AL_60E5366B0, Traes_1AL_62262FE8A, Traes_1AL_67047CC5B, Traes_1AL_6DCF85138, Traes_1AL_72202D9DF,
Traes_1AL_772113B31, Traes_1AL_7A43105B0, Traes_1AL_85A5BDE5F, Traes_1AL_85C47127F, Traes_1AL_92C2AD4C1, Traes_1AL_9555010A2, Traes_1AL_99C0FB6F6, Traes_1AL_A382ADCCC, Traes_1AL_B14FE48AF, Traes_1AL_B331E8B19, Traes_1AL_B4D156915, Traes_1AL_B4DC51393, Traes_1AL_B9D6B88FB, Traes_1AL_BB4202556, Traes_1AL_BC1F6F8A5, Traes_1AL_C14240756, Traes_1AL_C18C8483E, Traes_1AL_C54307C54, Traes_1AL_C8971FBEE, Traes_1AL_C91CA472B, Traes_1AL_CF7700D6A, Traes_1AL_D095A7D4B, Traes_1AL_D1AF9EF20, Traes_1AL_D25D2A8D7, Traes_1AL_D42FFC46F,
Traes_1AL_D9E9727EB, Traes_1AL_DC43D6836, Traes_1AL_DCD29EF07, Traes_1AL_E06ACE483, Traes_1AL_EBE83662A, Traes_1AL_EF32AFA5E, Traes_1AL_F5534777D, Traes_1AL_F663F247B, Traes_1AL_F9A263A041, Traes_1AL_FF0B5BCAE, Traes_1AS_011D425F8, Traes_1AS_04753421E, Traes_1AS_12AA5C3BA, Traes_1AS_2C5BC8547, Traes_1AS_33C48B33E, Traes_1AS_38B566A79, Traes_1AS_3E404D16E, Traes_1AS_412B31FC1, Traes_1AS_45DF41500, Traes_1AS_4939653B1, Traes_1AS_49D585BA6, Traes_1AS_4AD2F6772, Traes_1AS_4C784AA40, Traes_1AS_4F03F69AA, Traes_1AS_55C3069F7,
Traes_1AS_59DAB370F, Traes_1AS_59ED67097, Traes_1AS_5AE5516B91, Traes_1AS_71689D988, Traes_1AS_7350AC7C8, Traes_1AS_759E79BBE, Traes_1AS_8151CB220, Traes_1AS_8E298E3D4, Traes_1AS_92A698B19, Traes_1AS_979064394, Traes_1AS_985BB33A1, Traes_1AS_A4B0D42DF, Traes_1AS_A7436B900, Traes_1AS_A886B2334, Traes_1AS_A90D2DDB2, Traes_1AS_A915689FB, Traes_1AS_A97D04B6E, Traes_1AS_AA6B839C5, Traes_1AS_AB0BBA243, Traes_1AS_AE4FDD91A, Traes_1AS_B16A9D49C, Traes_1AS_B1CA6B2B8, Traes_1AS_C59BF1356, Traes_1AS_CDB7F0AA6, Traes_1AS_CDF005299,
Traes_1AS_CFF61674E, Traes_1AS_E150D7FFF, Traes_1AS_EB984B8A2, Traes_1AS_ECBA655E1, Traes_1AS_F0E3D5A6F, Traes_1AS_F378B8E24, Traes_1AS_F5534777D, Traes_1AS_F5BFC72C51, Traes_1AS_F84D7A1D5, Traes_1BL_04B512B59, Traes_1BL_05F7B7DFA, Traes_1BL_060A2BC12, Traes_1BL_08DBBFC1D, Traes_1BL_08DBBFC1D1, Traes_1BL_0B9BFEA691, Traes_1BL_127BBA91B, Traes_1BL_1557A6E94, Traes_1BL_17B92F516, Traes_1BL_1AC47C44C, Traes_1BL_244DA8D2D, Traes_1BL_282ACB9CF, Traes_1BL_3699A930D, Traes_1BL_38E885459, Traes_1BL_395B80CDB, Traes_1BL_3CAA69266,
Traes_1BL_3CF664331, Traes_1BL_3E97FDCCD, Traes_1BL_3F9A07C83, Traes_1BL_401BAF780, Traes_1BL_44DACABDA, Traes_1BL_4529F8CF8, Traes_1BL_45DF41500, Traes_1BL_47C96E8DB, Traes_1BL_5323ECD61, Traes_1BL_5390D3FF8, Traes_1BL_580F7E060, Traes_1BL_5838C5EE4, Traes_1BL_59C7168B0, Traes_1BL_5C767DAD9, Traes_1BL_5E6FB0425, Traes_1BL_61300EA7B, Traes_1BL_623654125, Traes_1BL_64564A6D8, Traes_1BL_6571C9DFE, Traes_1BL_6B2AF4F07, Traes_1BL_6B2AF4F071, Traes_1BL_6C6AE4272, Traes_1BL_6D967E09B, Traes_1BL_72110F11A, Traes_1BL_7513DC3F9,
Traes_1BL_79D33BCB4, Traes_1BL_7B1831D79, Traes_1BL_7CA45B1AD, Traes_1BL_835F5BBEE, Traes_1BL_8F750BEB2, Traes_1BL_9828D7165, Traes_1BL_9F08B6CF1, Traes_1BL_A1A6E39BD, Traes_1BL_A33363CE9, Traes_1BL_A4D568472, Traes_1BL_A91BF4253, Traes_1BL_AB6212E5B, Traes_1BL_AC5D99A76, Traes_1BL_AF1670F49, Traes_1BL_AF9E1AF2F, Traes_1BL_B4C3711E5, Traes_1BL_B5933C412, Traes_1BL_B8E5E66B9, Traes_1BL_B904F7CA7, Traes_1BL_BAB666774, Traes_1BL_BC5195717, Traes_1BL_BDA67A9DA, Traes_1BL_BF01E5F89, Traes_1BL_C0641E11A, Traes_1BL_C81B12EC9,
Traes_1BL_C955569B8, Traes_1BL_CB2F6F1F6, Traes_1BL_CC17DCA1E, Traes_1BL_CE6CB9A3F, Traes_1BL_CEBA98B07, Traes_1BL_D007109EB, Traes_1BL_D3B784B5F, Traes_1BL_D3E2887F4, Traes_1BL_D4237B4F0, Traes_1BL_D4C3EE5DD, Traes_1BL_D5BD77BE5, Traes_1BL_D73DA0D19, Traes_1BL_D9AD1E5B1, Traes_1BL_DAACABE3E, Traes_1BL_E9106179C, Traes_1BL_EC4D2D011, Traes_1BL_ECFAFD376, Traes_1BL_EDDD35B93, Traes_1BL_F2E014D47, Traes_1BL_F49CB555C, Traes_1BL_F5534777D2, Traes_1BL_FAC03ADDA, Traes_1BL_FE7317276, Traes_1BS_04753421E, Traes_1BS_10B0D6AD0,
Traes_1BS_10E701C59, Traes_1BS_1BCCE78E0, Traes_1BS_2318E5A8D, Traes_1BS_2D842D1D7, Traes_1BS_32076042E, Traes_1BS_3FB45FAEC1, Traes_1BS_45DF41500, Traes_1BS_672D28589, Traes_1BS_693EBA0AF, Traes_1BS_6AF2F5E2F2, Traes_1BS_796383BD4, Traes_1BS_7E11DD20D, Traes_1BS_86B38C739, Traes_1BS_8830AE5A6, Traes_1BS_8C0F2821A, Traes_1BS_944EDAD7E, Traes_1BS_A344E8CC2, Traes_1BS_A44C97E0F, Traes_1BS_AAFD1FFD0, Traes_1BS_AAFD1FFD01, Traes_1BS_B4BFA7C0E, Traes_1BS_BE81667BB, Traes_1BS_C31174409, Traes_1BS_C55011EE3, Traes_1BS_C7F30A549,
Traes_1BS_C821D690E, Traes_1BS_CBB0CAE7F, Traes_1BS_D52125F85, Traes_1BS_D5E16C471, Traes_1BS_E1EADB03B, Traes_1BS_E1EADB03B1, Traes_1BS_E33523322, Traes_1BS_E3A23001F, Traes_1BS_E545E3398, Traes_1BS_F5534777D, Traes_1BS_FA03C0690, Traes_1BS_FB3E0601A, Traes_1DL_040BEA48A, Traes_1DL_04753421E, Traes_1DL_078E79078, Traes_1DL_1DBC226D5, Traes_1DL_2086DC17A, Traes_1DL_323B6EDD7, Traes_1DL_350C6EACB, Traes_1DL_3E1D35A64, Traes_1DL_3F1D530B3, Traes_1DL_40B0B476C, Traes_1DL_435A9788C, Traes_1DL_46F79B64C, Traes_1DL_4A8BEE1B9,
Traes_1DL_4B7506819, Traes_1DL_52D511CDD, Traes_1DL_5C4C23E59, Traes_1DL_5F8DC9726, Traes_1DL_69D4A3E8B, Traes_1DL_6B975E5C4, Traes_1DL_727F09EF8, Traes_1DL_7519815F7, Traes_1DL_77310E2B1, Traes_1DL_7ED61F347, Traes_1DL_81950C4C9, Traes_1DL_87F526C09, Traes_1DL_8B6479A98, Traes_1DL_92BCA55C0, Traes_1DL_93B8EB7D2, Traes_1DL_93D1539C4, Traes_1DL_A0EE6CD39, Traes_1DL_A45F02F57, Traes_1DL_A465B9199, Traes_1DL_AABA104ED, Traes_1DL_AB11956C9, Traes_1DL_BCCC25951, Traes_1DL_BE5D31D05, Traes_1DL_C636C2777, Traes_1DL_C91A5BF61,
Traes_1DL_CFA3AC8D2, Traes_1DL_D25CDC57D, Traes_1DL_DCF692451, Traes_1DL_DD4202DF0, Traes_1DL_DDADBEE8A, Traes_1DL_E0BBB4A59, Traes_1DL_E632F023C, Traes_1DL_E6F139376, Traes_1DL_FFCE60355, Traes_1DS_03E8B7ACF, Traes_1DS_18CC58683, Traes_1DS_1DD3D79CD, Traes_1DS_1DFE63866, Traes_1DS_2320B2391, Traes_1DS_2579B0616, Traes_1DS_2935DD94C, Traes_1DS_474BD1144, Traes_1DS_497F94DE1, Traes_1DS_4C5192C92, Traes_1DS_4CD3B8153, Traes_1DS_570DD8F4C, Traes_1DS_67E26A4F0, Traes_1DS_6B62687A9, Traes_1DS_6BA87D1DA, Traes_1DS_74A85D861,
Traes_1DS_81F8A026B, Traes_1DS_9BDDA8B07, Traes_1DS_9C1960402, Traes_1DS_9D9A00CE2, Traes_1DS_A72C83E4B, Traes_1DS_B2954347C, Traes_1DS_BA2EC6867, Traes_1DS_BAE43269D, Traes_1DS_BB6D580AC, Traes_1DS_BC52BD286, Traes_1DS_C0811BB2B, Traes_1DS_C0DC8B186, Traes_1DS_C96F68E28, Traes_1DS_CCB0E5EE7, Traes_1DS_DB640E631, Traes_1DS_DB640E6311, Traes_1DS_E3EA37F41, Traes_1DS_EB64D875F1, Traes_1DS_EBA34AFC4, Traes_1DS_F22A3DB6A, Traes_1DS_F5193D229, Traes_1DS_F5534777D, Traes_1DS_F7640A37D, Traes_1DS_FD33F6FB81, Traes_2AL_04753421E
